A KEGG organism pathway
Organism: Neisseria canis (Prokaryotes > Bacteria > Betaproteobacteria > Neisseria)
Genes are placed on KEGG's reference pathway by orthology. The organism may not use every step.

Genes
mfd (NCTC10296_01557): transcription-repair coupling factor [K03723; EC 5.6.2.4]
uvrA (NCTC10296_02054): excinuclease ABC subunit A [K03701]
uvrB (NCTC10296_01726): excinuclease ABC subunit B [K03702]
uvrC (NCTC10296_01241): excinuclease ABC subunit C [K03703]
uvrD (NCTC10296_00681): UvrD [K03657; EC 5.6.2.4]
polA (NCTC10296_00248): DNA polymerase I [K02335; EC 2.7.7.7]
ligA_1 (NCTC10296_00152): DNA ligase [K01972; EC 6.5.1.2]

The pathway described above: Nucleotide excision repair - Neisseria canis
KEGG pathway nci03420
Class: Genetic Information Processing > Replication and repair

Nucleotide excision repair (NER) is a mechanism to recognize and repair bulky DNA damage caused by compounds, environmental carcinogens, and exposure to UV-light. In humans hereditary defects in the NER pathway are linked to at least three diseases: xeroderma pigmentosum (XP), Cockayne syndrome (CS), and trichothiodystrophy (TTD). The repair of damaged DNA involves at least 30 polypeptides within two different sub-pathways of NER known as transcription-coupled repair (TCR-NER) and global genome repair (GGR-NER). TCR refers to the expedited repair of lesions located in the actively transcribed strand of genes by RNA polymerase II (RNAP II). In GGR-NER the first step of damage recognition involves XPC-hHR23B complex together with XPE complex (in prokaryotes, uvrAB complex). The following steps of GGR-NER and TCR-NER are similar.
